A KEGG organism pathway
Organism: Stomatobaculum sp. F0698 (Prokaryotes > Bacteria > Clostridia > Stomatobaculum)
Derived from the reference map by orthology, which does not show that the pathway is active here.

## Reactions
- (S)-2-Methylbutanoyl-CoA => 2-Methylbut-2-enoyl-CoA. (S)-2-Methylbutanoyl-CoA + Acceptor <=> 2-Methylbut-2-enoyl-CoA + Reduced acceptor (R03172, EC 1.3.8.1). Catalysed by butyryl-CoA dehydrogenase: QU660_00700.
- Acetyl-CoA <=> Acetoacetyl-CoA. 2 Acetyl-CoA <=> CoA + Acetoacetyl-CoA (R00238, EC 2.3.1.9). Catalysed by acetyl-CoA C-acetyltransferase: QU660_00685.
- 2-Methylpropanoyl-CoA => 2-Methylprop-2-enoyl-CoA. 2-Methylpropanoyl-CoA + Acceptor <=> 2-Methylprop-2-enoyl-CoA + Reduced acceptor (R02661, EC 1.3.8.1). Catalysed by butyryl-CoA dehydrogenase: QU660_00700.
- (S)-Methylmalonate semialdehyde => Methylmalonate. (S)-Methylmalonate semialdehyde + NAD+ + H2O <=> Methylmalonate + NADH + H+ (R03869, EC 1.2.1.3). Catalysed by aldehyde dehydrogenase (NAD+): QU660_03185.

Name of this pathway: Valine, leucine and isoleucine degradation - Stomatobaculum sp. F0698
KEGG pathway stom00280
Class: Metabolism > Amino acid metabolism
